Malonyl-CoA biosynthesis in Lysobacter enzymogenes

Class: Lipid metabolism. Proteins placed by automatic annotation (unreviewed entries).

Sub-pathway: malonyl-CoA from acetyl-CoA
Step 1 of 1: biotin carboxylase (EC 6.3.4.14). Genes: accC (GLE_0767, A0A0S2DCN2)
  N(6)-biotinyl-L-lysyl-[protein] + hydrogencarbonate + ATP = N(6)-carboxybiotinyl-L-lysyl-[protein] + ADP + phosphate + H(+) [RHEA:13501]
Step 1 of 1: acetyl-CoA carboxytransferase (EC 2.1.3.15). Genes: accD (GLE_2149, A0A0S2DFX8), accA (GLE_3390, A0A0S2DJQ0)
  N(6)-carboxybiotinyl-L-lysyl-[protein] + acetyl-CoA = N(6)-biotinyl-L-lysyl-[protein] + malonyl-CoA [RHEA:54728]
